Organism: Acer truncatum
Source: MapMan bin assignment (PLAZA 5.0)

E4 multiubiquitination enzyme (1):
Atru.chr8.371

Adaptor (1):
Atru.chr5.2935

Deubiquinating protease (1):
Atru.chr12.1413

Deglycosylating peptide:N-glycanase (1):
Atru.chr2.800

MapMan bin: Protein homeostasis > ubiquitin-proteasome system > membrane-associated protein degradation > ER-associated protein degradation (ERAD) > substrate processing
Identifier: 19.2.4.2.3
Parent bin: Protein homeostasis > ubiquitin-proteasome system > membrane-associated protein degradation > ER-associated protein degradation (ERAD)
Child terms with annotated genes: Protein homeostasis > ubiquitin-proteasome system > membrane-associated protein degradation > ER-associated protein degradation (ERAD) > substrate processing > E4 multiubiquitination enzyme (UFD2) (1); Protein homeostasis > ubiquitin-proteasome system > membrane-associated protein degradation > ER-associated protein degradation (ERAD) > substrate processing > ubiquitin-binding adaptor (UFD3) (1); Protein homeostasis > ubiquitin-proteasome system > membrane-associated protein degradation > ER-associated protein degradation (ERAD) > substrate processing > deubiquinating protease (OTU1) (1); Protein homeostasis > ubiquitin-proteasome system > membrane-associated protein degradation > ER-associated protein degradation (ERAD) > substrate processing > deglycosylating peptide:N-glycanase (PNG1) (1)
